Organism: Zea mays B97
Source: MaizeGDB_E2P2_B97 E2P2 pathway table (computationally predicted pathway/genome database)

Steps:
1. NADH + H2O => (R)-NADHX (spontaneous)
2. (R)-NADHX => (S)-NADHX (EC 5.1.99.6)
   enzyme: NAD(P)H-hydrate epimerase, encoded by Zm00018ab029500
3. NADH + H2O => (S)-NADHX (spontaneous)
4. ATP + (S)-NADHX => H+ + phosphate + NADH + ADP (EC 4.2.1.93)
   enzyme: ATP-dependent NAD(P)H-hydrate dehydratase, encoded by Zm00018ab174540
   follows step 2

Genes (2): Zm00018ab029500, Zm00018ab174540

This is the pathway NADH repair

Identifier: PWY-6938
Pathway class: Generation of Precursor Metabolites and Energy
Evidence in the reference record: computational

Summary (from the reference record of this pathway):
Studies in the 1950's have shown that glyceraldehyde 3-phosphate dehydrogenase slowly catalyzes the formation of a hydrated form of NADH, called NADHX, from NADH [PMID 13174589]. The equilibrium of this hydration reaction is in favor (100/1) of the hydrated form [PMID 3061454], making the reaction virtually irreversible. In addition, NADHX can be formed spontaneously from NADH under slightly acidic conditions.

NADHX and NADPHX are inhibitors of several dehydrogenases [PMID 9851831] and it is thus important to eliminate them. This is achieved by the enzyme ATP-dependent NAD(P)H-hydrate dehydratase which has been originally described from yeast [Meinhart56]. Upon identification of the yeast enzyme it was found that homologs are found in the overwhelming majority of eukaryotes and prokaryotes. The human and yeast enzymes also accept (S)-NADPHX, with higher maximal activity [PMID 21994945].

Since both (R)-NADHX and (S)-NADHX are formed, but ATP-dependent NAD(P)H-hydrate dehydratase can only accept the S-form, the R form needs to be epimerized to the S-form before it can converted back to NADH. This is achieved by the enzyme NADHX epimerase [PMID 21994945].

While the two enzymes are encoded by two different genes in yeast and humans, in Escherichia coli a single bifunctional protein (encoded by the YjeF gene) is responsible for catalyzing both reactions. However, that protein differs from the eukaryotic proteins by using ADP rather than ATP to drive the dehydration reaction [PMID 21994945].
